Pathway: DNA replication - Phenylobacterium montanum
KEGG pathway caul03030
Organism: Phenylobacterium montanum (Prokaryotes > Bacteria > Alphaproteobacteria > Phenylobacterium)
Derived from the reference map by orthology, which does not show that the pathway is active here.
Class: Genetic Information Processing > Replication and repair

[Genes]
  KCG34_10855: 3'-5' exonuclease [K02342; EC 2.7.7.7]
  dnaQ (KCG34_16430): DNA polymerase III subunit epsilon [K02342; EC 2.7.7.7]
  KCG34_25380: 3'-5' exonuclease [K02342; EC 2.7.7.7]
  dnaE (KCG34_01965): DNA polymerase III subunit alpha [K02337; EC 2.7.7.7]
  KCG34_14840: DNA polymerase III subunit gamma/tau [K02343; EC 2.7.7.7]
  KCG34_03195: DNA polymerase III subunit delta' [K02341; EC 2.7.7.7]
  KCG34_16340: DNA polymerase III subunit delta [K02340; EC 2.7.7.7]
  KCG34_03645: DNA polymerase III subunit chi [K02339; EC 2.7.7.7]
  KCG34_14445: DNA polymerase III subunit beta [K02338; EC 2.7.7.7]
  KCG34_03745: replicative DNA helicase [K02314; EC 5.6.2.3]
  KCG34_18030: replicative DNA helicase [K02314; EC 5.6.2.3]
  KCG34_08655: DNA primase [K02316; EC 2.7.7.101]
  ssb (KCG34_24280): single-stranded DNA-binding protein [K03111]
  KCG34_25645: single-stranded DNA-binding protein [K03111]
  KCG34_25690: single-stranded DNA-binding protein [K03111]
  rnhA (KCG34_22195): ribonuclease HI [K03469; EC 3.1.26.4]
  KCG34_13310: ribonuclease HII [K03470; EC 3.1.26.4]
  polA (KCG34_18145): DNA polymerase I [K02335; EC 2.7.7.7]
  ligA (KCG34_04955): NAD-dependent DNA ligase LigA [K01972; EC 6.5.1.2]
